EMBL GEMs Vibrio proteolyticus NBRC 13287: Arginine and proline metabolism
Organism: Vibrio proteolyticus NBRC 13287
32 reactions and 32 genes.
The model file names no subsystems; reactions are grouped by the subsystem or pathway that their identifiers have in BiGG, VMH, KEGG or MetaCyc, so a group may be only a fragment of its pathway.

1. 4-aminobutyrate transaminase, EC 2.6.1.19
   4-Aminobutanoate + 2-Oxoglutarate -> L-Glutamate + Succinic semialdehyde  (cytosol)
   Genes: WP_021703932.1 or WP_021705045.1

2. N-acetylglutamate synthase, EC 2.3.1.1
   Acetyl-CoA + L-Glutamate -> N-Acetyl-L-glutamate + Coenzyme A + H+  (cytosol)
   Genes: WP_021706556.1 or WP_021706592.1

3. Acetylglutamate kinase, EC 2.7.2.8
   N-Acetyl-L-glutamate + ATP -> N-Acetyl-L-glutamyl 5-phosphate + ADP  (cytosol)
   Genes: WP_021704522.1

4. N-acetyl-g-glutamyl-phosphate reductase, EC 1.2.1.38
   N-Acetyl-L-glutamate 5-semialdehyde + Nicotinamide adenine dinucleotide phosphate + Phosphate <-> N-Acetyl-L-glutamyl 5-phosphate + H+ + Nicotinamide adenine dinucleotide phosphate - reduced  (cytosol)
   Genes: WP_021704523.1

5. Acetylornithine transaminase, EC 2.6.1.11
   N2-Acetyl-L-ornithine + 2-Oxoglutarate <-> N-Acetyl-L-glutamate 5-semialdehyde + L-Glutamate  (cytosol)
   Genes: WP_021704496.1 or WP_021705045.1

6. N-acetylornithine deacetylase
   N-Acetyl-L-glutamate 5-semialdehyde + H2O -> Acetate + L-Glutamate 5-semialdehyde  (cytosol)
   Genes: WP_021704524.1

7. L-glutamate 5-semialdehyde dehydratase (spontaneous)
   L-Glutamate 5-semialdehyde -> 1-Pyrroline-5-carboxylate + H+ + H2O  (cytosol)
   Genes: none (spontaneous)

8. 1-pyrroline-5-carboxylate dehydrogenase, EC 1.5.1.12
   1-Pyrroline-5-carboxylate + 2 H2O + Nicotinamide adenine dinucleotide -> L-Glutamate + H+ + Nicotinamide adenine dinucleotide - reduced  (cytosol)
   Genes: WP_021706281.1

9. Glutamate 5-kinase, EC 2.7.2.11
   ATP + L-Glutamate -> ADP + L-Glutamate 5-phosphate  (cytosol)
   Genes: WP_021705858.1

10. Glutamate-5-semialdehyde dehydrogenase, EC 1.2.1.41
   L-Glutamate 5-phosphate + H+ + Nicotinamide adenine dinucleotide phosphate - reduced -> L-Glutamate 5-semialdehyde + Nicotinamide adenine dinucleotide phosphate + Phosphate  (cytosol)
   Genes: WP_021705857.1

11. Pyrroline-5-carboxylate reductase, EC 1.5.1.2
   1-Pyrroline-5-carboxylate + 2 H+ + Nicotinamide adenine dinucleotide phosphate - reduced -> Nicotinamide adenine dinucleotide phosphate + L-Proline  (cytosol)
   Genes: WP_021704397.1

12. Proline dehydrogenase, EC 1.5.99.8
   Flavin adenine dinucleotide oxidized + L-Proline -> 1-Pyrroline-5-carboxylate + Flavin adenine dinucleotide reduced + H+  (cytosol)
   Genes: WP_021706281.1

13. Succinate-semialdehyde dehydrogenase (NAD), EC 1.2.1.24
   H2O + Nicotinamide adenine dinucleotide + Succinic semialdehyde -> 2 H+ + Nicotinamide adenine dinucleotide - reduced + Succinate  (cytosol)
   Genes: WP_021703931.1

14. Succinate-semialdehyde dehydrogenase (NADP), EC 1.2.1.79
   H2O + Nicotinamide adenine dinucleotide phosphate + Succinic semialdehyde -> 2 H+ + Nicotinamide adenine dinucleotide phosphate - reduced + Succinate  (cytosol)
   Genes: WP_021703696.1 or WP_021703931.1

15. Acetylornithine deacetylase, EC 3.5.1.16
   N2-Acetyl-L-ornithine + H2O -> Acetate + Ornithine  (cytosol)
   Genes: WP_021704524.1

16. Ornithine carbamoyltransferase, EC 2.1.3.3
   Carbamoyl phosphate + Ornithine <-> L-Citrulline + H+ + Phosphate  (cytosol)
   Genes: WP_021706836.1 or WP_021707238.1

17. Argininosuccinate synthase, EC 6.3.4.5
   L-Aspartate + ATP + L-Citrulline -> AMP + N(omega)-(L-Arginino)succinate + H+ + Diphosphate  (cytosol)
   Genes: WP_021704520.1 or WP_021704521.1

18. Argininosuccinate lyase, EC 4.3.2.1
   N(omega)-(L-Arginino)succinate <-> L-Arginine + Fumarate  (cytosol)
   Genes: WP_021704520.1

19. Arginine decarboxylase, EC 4.1.1.19
   L-Arginine + H+ -> Agmatine + CO2  (cytosol)
   Genes: WP_021706262.1

20. Agmatinase, EC 3.5.3.11
   Agmatine + H2O -> Putrescine + Urea  (cytosol)
   Genes: WP_021706263.1

21. Putrescine Transaminase, EC 2.6.1.82
   2-Oxoglutarate + Putrescine -> 4-Aminobutanal + L-Glutamate  (cytosol)

22. Arginine succinyltransferase, EC 2.3.1.109
   L-Arginine + Succinyl-CoA -> Coenzyme A + H+ + N2-Succinyl-L-arginine  (cytosol)
   Genes: WP_021704495.1

23. Succinylarginine dihydrolase, EC 3.5.3.23
   2 H+ + 2 H2O + N2-Succinyl-L-arginine -> CO2 + 2 Ammonium + N2-Succinyl-L-ornithine  (cytosol)

24. Succinylornithine transaminase, EC 2.6.1.81
   2-Oxoglutarate + N2-Succinyl-L-ornithine -> L-Glutamate + N2-Succinyl-L-glutamate 5-semialdehyde  (cytosol)
   Genes: WP_021704496.1 or WP_021705045.1

25. Succinylglutamic semialdehyde dehydrogenase, EC 1.2.1.71
   H2O + Nicotinamide adenine dinucleotide + N2-Succinyl-L-glutamate 5-semialdehyde -> 2 H+ + Nicotinamide adenine dinucleotide - reduced + N2-Succinyl-L-glutamate  (cytosol)
   Genes: WP_021704494.1

26. Succinylglutamate desuccinylase, EC 3.5.1.96
   H2O + N2-Succinyl-L-glutamate -> L-Glutamate + Succinate  (cytosol)
   Genes: WP_021705534.1

27. Ornithine cyclodeaminase, EC 4.3.1.12
   Ornithine -> Ammonium + L-Proline  (cytosol)
   Genes: WP_021703986.1 or WP_021706533.1

28. Ornithine Decarboxylase, EC 4.1.1.17
   H+ + Ornithine -> CO2 + Putrescine  (cytosol)
   Genes: WP_021704176.1

29. Ornithine transaminase, EC 2.6.1.13
   2-Oxoglutarate + Ornithine -> L-Glutamate + L-Glutamate 5-semialdehyde  (cytosol)
   Genes: WP_021705045.1

30. Aminopeptidase (pro-gly)
   H2O + L-Prolinylglycine -> Glycine + L-Proline  (cytosol)
   Genes: WP_021703245.1 or WP_021705863.1 or WP_021705894.1 or WP_021706827.1

31. Arginine decarboxylase, EC 4.1.1.19
   L-Arginine + H+ -> Agmatine + CO2  (periplasm)
   Genes: WP_021706262.1

32. Carbamoyl-phosphate synthase (glutamine-hydrolysing), EC 6.3.5.5
   2 ATP + L-Glutamine + H2O + Bicarbonate -> 2 ADP + Carbamoyl phosphate + L-Glutamate + 2 H+ + Phosphate  (cytosol)
   Genes: WP_021705975.1 or WP_021705976.1 or (WP_021705975.1 and WP_021705976.1)